Aromatic amino acid biosynthesis in Limnoglobus roseus PX52

Genome GCF_008254045.1 (Planctomycetota); 18 of 23 orthologous groups present.

- AroGA, 3-deoxy-D-arabino-heptulosonate 7-phosphate (DAHP) synthase (COG2876; EC 2.5.1.54): PX52LOC_RS20735 (WP_149111886.1, 343 aa), PX52LOC_RS39590 (WP_149115264.1, 337 aa)
  D-erythrose 4-phosphate + phosphoenolpyruvate + H2O = 7-phospho-2-dehydro-3-deoxy-D-arabino-heptonate + phosphate
- AroG1, 3-deoxy-D-arabino-heptulosonate 7-phosphate (DAHP) synthase (COG0722; EC 2.5.1.54): PX52LOC_RS16840 (WP_149111198.1, 370 aa)
  D-erythrose 4-phosphate + phosphoenolpyruvate + H2O = 7-phospho-2-dehydro-3-deoxy-D-arabino-heptonate + phosphate
- AroB, 3-dehydroquinate synthetase (COG0337; EC 4.2.3.4): PX52LOC_RS13240 (WP_149110540.1, 358 aa)
  7-phospho-2-dehydro-3-deoxy-D-arabino-heptonate = 3-dehydroquinate + phosphate
- AroD, 3-dehydroquinate dehydratase (COG0710; EC 4.2.1.10): PX52LOC_RS13670 (WP_149110623.1, 519 aa)
  3-dehydroquinate = 3-dehydroshikimate + H2O
- AroE, Shikimate 5-dehydrogenase (COG0169; EC 1.1.1.25): PX52LOC_RS13670 (WP_149110623.1, 519 aa)
  shikimate + NADP(+) = 3-dehydroshikimate + NADPH + H(+)
- AroK, Shikimate kinase (COG0703; EC 2.7.1.71): PX52LOC_RS13665 (WP_149110622.1, 182 aa)
  shikimate + ATP = 3-phosphoshikimate + ADP + H(+)
- AroA, 5-enolpyruvylshikimate-3-phosphate synthase (COG0128; EC 2.5.1.19): PX52LOC_RS06340 (WP_149109290.1, 420 aa)
  3-phosphoshikimate + phosphoenolpyruvate = 5-O-(1-carboxyvinyl)-3-phosphoshikimate + phosphate
- AroC, Chorismate synthase (COG0082; EC 4.2.3.5): PX52LOC_RS25370 (WP_149112709.1, 359 aa)
  5-O-(1-carboxyvinyl)-3-phosphoshikimate = chorismate + phosphate
- PheA, Chorismate mutase (COG1605; EC 5.4.99.5): PX52LOC_RS20505 (WP_149111846.1, 372 aa)
  chorismate = prephenate
- PheA2, Prephenate dehydratase (COG0077; EC 4.2.1.51): PX52LOC_RS20505 (WP_149111846.1, 372 aa)
  prephenate + H(+) = 3-phenylpyruvate + CO2 + H2O
- TyrA, Prephenate dehydrogenase (COG0287; EC 1.3.1.12): PX52LOC_RS25635 (WP_149112755.1, 280 aa)
  prephenate + NAD(+) = 3-(4-hydroxyphenyl)pyruvate + CO2 + NADH
- TrpE, Anthranilate/para-aminobenzoate synthases component I (COG0147): PX52LOC_RS07050 (WP_149109424.1, 499 aa), PX52LOC_RS26810 (WP_149112972.1, 448 aa)
- PabA, Anthranilate/para-aminobenzoate synthase component II (glutamine amidotransferase) (COG0512): PX52LOC_RS29295 (WP_149113412.1, 197 aa)
- TrpD, Anthranilate phosphoribosyltransferase glycosyltransferase domain (COG0547; EC 2.4.2.18): PX52LOC_RS25895 (WP_168219204.1, 341 aa)
  N-(5-phospho-beta-D-ribosyl)anthranilate + diphosphate = 5-phospho-alpha-D-ribose 1-diphosphate + anthranilate
- TrpF, Phosphoribosylanthranilate isomerase (COG0135; EC 5.3.1.24): PX52LOC_RS31420 (WP_149113785.1, 216 aa)
  N-(5-phospho-beta-D-ribosyl)anthranilate = 1-(2-carboxyphenylamino)-1-deoxy-D-ribulose 5-phosphate
- TrpC, Indole-3-glycerol phosphate synthase (COG0134; EC 4.1.1.48): PX52LOC_RS36005 (WP_149114615.1, 262 aa)
  1-(2-carboxyphenylamino)-1-deoxy-D-ribulose 5-phosphate + H(+) = (1S,2R)-1-C-(indol-3-yl)glycerol 3-phosphate + CO2 + H2O
- TrpA, Tryptophan synthase alpha chain (COG0159; EC 4.2.1.20): PX52LOC_RS10475 (WP_149110045.1, 272 aa)
  (1S,2R)-1-C-(indol-3-yl)glycerol 3-phosphate + L-serine = D-glyceraldehyde 3-phosphate + L-tryptophan + H2O
- TrpB, Tryptophan synthase beta chain (COG0133; EC 4.2.1.20): PX52LOC_RS33145 (WP_149114094.1, 413 aa)
  (1S,2R)-1-C-(indol-3-yl)glycerol 3-phosphate + L-serine = D-glyceraldehyde 3-phosphate + L-tryptophan + H2O
Not found in this genome: AroG2 (COG3200), AroQ (COG0757), AroK2 (COG1685), AroH (COG4401), TrpB2 (COG1350)
